L-tyrosine degradation I

Organism: Zea mays B73
Source: MaizeGDB_E2P2_B73 E2P2 pathway table (computationally predicted pathway/genome database)

Identifier: TYRFUMCAT-PWY
Synonyms: tyrosine fumarate catabolism
Pathway class: L-tyrosine Degradation
Evidence in the reference record: computational

Summary (from the reference record of this pathway):
This pathway of L-tyrosine degradation has been characterized in mammals, some bacteria, and the fungi Aspergillus nidulans and Aspergillus fumigatus [PMID 9734339, 7568087, 15262943, 19028908] and reviewed in [PMID 15581571] and [PMID 11567547]. L-Phenylalanine degradation shares this pathway after its initial hydroxylation to L-tyrosine (see MetaCyc pathway L-phenylalanine degradation I (aerobic)). Aspergillus nidulans also degrades phenylacetate via 2-hydroxyphenylacetate to homogentisate using this pathway [PMID 7673153]. The pathway ends in intermediates of central metabolism, as indicated by the pathway links. Deficiencies of enzymes in this pathway have been associated with several human genetic disorders (as indicated in the comments for the individual enzymes in this pathway). Homogentisate is a central intermediate. In addition to being further catabolized, it can also be a biosynthetic precursor for melanins (in [PMID 8071207]), and is used by higher plants in the biosynthesis of plastoquinone and tocopherols (in [PMID 15157070] and reviewed in [PMID 15581571]) (see MetaCyc pathways plastoquinol-9 biosynthesis I and vitamin E biosynthesis (tocopherols)).

This pathway does not occur in Escherichia coli and Salmonella, which cannot utilize L-tyrosine as a carbon and energy source (McFall, E. and Newman E. G. in [Neidhardt87]). The pathway is also lacking in the yeast Saccharomyces cerevisiae which uses a limited number of carbon sources for growth, but can use most amino acids as sole nitrogen source (in [PMID 15933030]) (see MetaCyc pathways L-phenylalanine degradation II (anaerobic) and L-phenylalanine degradation III).

A variation of this pathway has been reported in some Gram positive bacteria that can degrade L-tyrosine via 2,5-dihydroxyphenylacetate (homoprotocatechuate), rather than homogentisate, to pyruvate and succinate [PMID 931949, 20216]. Another variation has been shown in the gram positive bacterium Nocardia sp. 239 which can degrade L-tyrosine to homogentisate via p-hydroxyphenylpyruvate, p-hydroxyphenylacetaldehyde, and p-hydroxyphenylacetate. D- and L-phenylalanine were similarly degraded by this organism via the corresponding non-hydroxylated compounds [deBoer88a]. There is also evidence that the yeast Yarrowia lipolytica can degrade tyrosine to homogentisate through these intermediates [PMID 11472920]. Among the archaea, however, there is little information regarding aromatic amino acid degradation, even in the well studied hyperthermophile Pyrococcus furiosus (in [PMID 15803651]), although a preliminary pathway has been proposed [PMID 8206994].

Reaction steps:
1. L-tyrosine + 2-oxoglutarate <=> 3-(4-hydroxyphenyl)pyruvate + L-glutamate (EC 2.6.1.1, 2.6.1.57, 2.6.1.5, 2.6.1.27; TYROSINE-AMINOTRANSFERASE-RXN)
   enzyme: aspartate transaminase, encoded by Zm00001eb122460, Zm00001eb123040, Zm00001eb137310, Zm00001eb149140, Zm00001eb281900, Zm00001eb283420, Zm00001eb336530, Zm00001eb336900
2. 3-(4-hydroxyphenyl)pyruvate + dioxygen => CO2 + homogentisate (EC 1.13.11.27; 4-HYDROXYPHENYLPYRUVATE-DIOXYGENASE-RXN)
   enzyme: 4-hydroxyphenylpyruvate dioxygenase, encoded by Zm00001eb232960, Zm00001eb304950
3. dioxygen + homogentisate => H+ + 4-maleyl-acetoacetate (EC 1.13.11.5; HOMOGENTISATE-12-DIOXYGENASE-RXN)
   enzyme: homogentisate 1,2-dioxygenase, encoded by Zm00001eb379510
4. 4-maleyl-acetoacetate => 4-fumaryl-acetoacetate (EC 5.2.1.2; MALEYLACETOACETATE-ISOMERASE-RXN)
   enzyme: maleylacetoacetate isomerase, encoded by Zm00001eb244170
5. 4-fumaryl-acetoacetate + H2O => fumarate + acetoacetate + H+ (EC 3.7.1.2; FUMARYLACETOACETASE-RXN)
   enzyme: fumarylacetoacetase, encoded by Zm00001eb205930, Zm00001eb236160

Genes (14): Zm00001eb122460, Zm00001eb123040, Zm00001eb137310, Zm00001eb149140, Zm00001eb281900, Zm00001eb283420, Zm00001eb336530, Zm00001eb336900, Zm00001eb232960, Zm00001eb304950, Zm00001eb379510, Zm00001eb244170, Zm00001eb205930, Zm00001eb236160
